Path2Models BMID000000140528: Lysine biosynthesis
Organism: Drosophila erecta
6 reactions and 6 genes.
The model assigns no subsystems; reactions are grouped by the KEGG pathway of their KEGG reaction, so a group may be only a fragment of its pathway. Arrows are two-way because the pipeline did not curate directions.

reaction | equation | compartment | EC | gene rule | PMID
MNXR59445_i: L-2-aminoadipate-6-semialdehyde:NAD(P)+ 6-oxidoreductase | H(+) + L-2-aminoadipate + ATP ⇌ diphosphate(3-) + L-Aminoadipate_adenylate | intracellular | 1.2.1.31 | Aldh7A1 [Dere_GG13416] | -
MNXR59725_i: L-2-Aminoadipate-6-semialdehyde:NAD(P)+ 6-oxidoreductase | L-Aminoadipate_adenylate + Holo-Lys2 ⇌ H(+) + AMP + alpha-Aminoadipoyl-S-acyl enzyme | intracellular | 1.2.1.31 | Aldh7A1 [Dere_GG13416] | -
MNXR48677_i: L-2-Aminoadipate-6-semialdehyde:NAD(P)+ 6-oxidoreductase | H(+) + alpha-Aminoadipoyl-S-acyl enzyme + NADPH ⇌ allysine zwitterion + NADP(+) + Holo-Lys2 | intracellular | 1.2.1.31 | Aldh7A1 [Dere_GG13416] | -
MNXR32358_i: N6-(L-1,3-Dicarboxypropyl)-L-lysine:NADP+ oxidoreductase | H2O + L-saccharopine + NADP(+) ⇌ H(+) + allysine zwitterion + NADPH + L-glutamate | intracellular | 1.5.1.10, 1.5.1.9 | LKRSDH [Dere_GG23507] | -
MNXR3441_i: 2-Hydroxybutane-1,2,4-tricarboxylate hydro-lyase | H2O + but-1-ene-1,2,4-tricarboxylate ⇌ (2R)-homocitrate | intracellular | 4.2.1.114, 4.2.1.36, 4.2.1.79 | Irp-1A [Dere_GG12491] or Irp-1B [Dere_GG17286] or mAcon2 [Dere_GG17880] or mAcon1 [Dere_GG21286] | -
MNXR4761_i: N6-(L-1,3-Dicarboxypropyl)-L-lysine:NAD+ oxidoreductase (L-lysine-forming) | H2O + L-saccharopine + NAD(+) ⇌ H(+) + NADH(2-) + 2-oxoglutarate + L-lysinium(1+) | intracellular | 1.5.1.7 | LKRSDH [Dere_GG23507] | -

Genes: Aldh7A1, Irp-1A, Irp-1B, mAcon2, mAcon1, LKRSDH